Pentose phosphate pathway in Cecembia lonarensis LW9

Class: Carbohydrate degradation. Proteins placed by automatic annotation (unreviewed entries).

Sub-pathway: D-glyceraldehyde 3-phosphate and beta-D-fructose 6-phosphate from D-ribose 5-phosphate and D-xylulose 5-phosphate (non-oxidative stage)
Step 2 of 3: transaldolase (EC 2.2.1.2). Genes: tal (B879_00732, K1LF41)
  D-sedoheptulose 7-phosphate + D-glyceraldehyde 3-phosphate = D-erythrose 4-phosphate + beta-D-fructose 6-phosphate [RHEA:17053]

Sub-pathway: D-ribulose 5-phosphate from D-glucose 6-phosphate (oxidative stage)
Step 3 of 3: phosphogluconate dehydrogenase (NADP(+)-dependent, decarboxylating) (EC 1.1.1.44). Genes: gnd (B879_02316, K1KY30)
  6-phospho-D-gluconate + NADP(+) = D-ribulose 5-phosphate + CO2 + NADPH [RHEA:10116]
